Coenzyme A biosynthesis in Treponema maltophilum ATCC 51939

Class: Cofactor biosynthesis. Proteins placed by automatic annotation (unreviewed entries).

Sub-pathway: CoA from (R)-pantothenate
Step 1 of 5: pantothenate kinase (EC 2.7.1.33). Genes: coaX (HMPREF9194_01182, S3KF47)
  (R)-pantothenate + ATP = (R)-4'-phosphopantothenate + ADP + H(+) [RHEA:16373]
Step 4 of 5: pantetheine-phosphate adenylyltransferase (EC 2.7.7.3). Genes: coaD (HMPREF9194_01123, S3JZW8)
  (R)-4'-phosphopantetheine + ATP + H(+) = 3'-dephospho-CoA + diphosphate [RHEA:19801]
Step 5 of 5: dephospho-CoA kinase (EC 2.7.1.24). Genes: coaE (HMPREF9194_01853, S3K3H2)
  3'-dephospho-CoA + ATP = ADP + CoA + H(+) [RHEA:18245]
